FMN biosynthesis in Morus notabilis

Class: Cofactor biosynthesis. Proteins placed by automatic annotation (unreviewed entries).

Other members. Genes: L484_006394 (W9QZ60), L484_023819 (W9RTN4)
